A KEGG organism pathway
Organism: Neomicrococcus aestuarii (Prokaryotes > Bacteria > Actinomycetota > Neomicrococcus)
Derived from the reference map by orthology, which does not show that the pathway is active here.

Reaction sequence 1
1. L-Methionine => S-Adenosyl-L-methionine. Orthophosphate + Diphosphate + S-Adenosyl-L-methionine <=> ATP + L-Methionine + H2O (R00177, EC 2.5.1.6). Catalysed by S-adenosylmethionine synthetase: BHE16_02450.
2. S-Adenosyl-L-methionine => S-Adenosyl-L-homocysteine. S-Adenosyl-L-methionine + DNA cytosine <=> S-Adenosyl-L-homocysteine + 5-Methylcytosine in DNA (R04858, EC 2.1.1.37). Catalysed by DNA (cytosine-5)-methyltransferase 1: BHE16_09750.
3. S-Adenosyl-L-homocysteine => L-Homocysteine. S-Adenosyl-L-homocysteine + H2O <=> Adenosine + L-Homocysteine (R00192, EC 3.13.2.1). Catalysed by adenosylhomocysteinase: BHE16_05090.
4. L-Serine + L-Homocysteine => L-Cystathionine. L-Serine + L-Homocysteine <=> L-Cystathionine + H2O (R01290, EC 4.2.1.22). Catalysed by cystathionine beta-synthase: BHE16_11170.

Reaction sequence 2 (genes listed for only part of it)
1. L-Aspartate => 4-Phospho-L-aspartate. ATP + L-Aspartate <=> ADP + 4-Phospho-L-aspartate (R00480, EC 2.7.2.4). Catalysed by aspartate kinase: BHE16_06680.
2. 4-Phospho-L-aspartate => L-Aspartate 4-semialdehyde. L-Aspartate 4-semialdehyde + Orthophosphate + NADP+ <=> 4-Phospho-L-aspartate + NADPH + H+ (R02291, EC 1.2.1.11). Catalysed by aspartate-semialdehyde dehydrogenase: BHE16_11255.
3. L-Aspartate 4-semialdehyde <=> L-Homoserine. L-Homoserine + NAD+ <=> L-Aspartate 4-semialdehyde + NADH + H+ (R01773, EC 1.1.1.3). Catalysed by homoserine dehydrogenase: BHE16_01155. Alternatively: L-Homoserine + NADP+ <=> L-Aspartate 4-semialdehyde + NADPH + H+ (R01775, EC 1.1.1.3). Catalysed by homoserine dehydrogenase: BHE16_01155.
4. L-Homoserine <=> O-Succinyl-L-homoserine. Succinyl-CoA + L-Homoserine <=> CoA + O-Succinyl-L-homoserine (R01777, EC 2.3.1.46). Catalysed by homoserine O-acetyltransferase/O-succinyltransferase: BHE16_04590.
5. O-Succinyl-L-homoserine => L-Cystathionine. O-Succinyl-L-homoserine + L-Cysteine <=> L-Cystathionine + Succinate (R03260, EC 2.5.1.48). Catalysed by cystathionine gamma-synthase: BHE16_06165, BHE16_11175.
6. From the product of step 3: L-Homoserine => O-Phospho-L-homoserine. ATP + L-Homoserine <=> ADP + O-Phospho-L-homoserine (R01771, EC 2.7.1.39). Catalysed by homoserine kinase: BHE16_01165.
7. O-Phospho-L-homoserine => L-Cystathionine. Reaction R13363. No gene is listed for this step.
8. L-Cystathionine => L-Homocysteine. Reaction R01286. No gene is listed for this step.
9. L-Homocysteine => L-Methionine. Reaction R00946 or R04405. No gene is listed for this step.

Further reactions
- 5'-Methylthioadenosine => S-Methyl-5-thio-D-ribose 1-phosphate. 5'-Methylthioadenosine + Orthophosphate <=> Adenine + S-Methyl-5-thio-D-ribose 1-phosphate (R01402, EC 2.4.2.28). Catalysed by purine-nucleoside/S-methyl-5'-thioadenosine phosphorylase / adenosine deaminase: BHE16_00420.
- L-Serine <=> O-Acetyl-L-serine. L-Serine + Acetyl-CoA <=> O-Acetyl-L-serine + CoA (R00586, EC 2.3.1.30). Catalysed by serine O-acetyltransferase: BHE16_01890, BHE16_08465.
- Methanethiol => L-Methionine. O-Acetyl-L-homoserine + Methanethiol <=> L-Methionine + Acetate (R00651, EC 2.5.1.49). Catalysed by O-acetylhomoserine (thiol)-lyase: BHE16_04595, BHE16_06940.
- L-Homoserine => O-Acetyl-L-homoserine. Acetyl-CoA + L-Homoserine <=> CoA + O-Acetyl-L-homoserine (R01776, EC 2.3.1.31). Catalysed by homoserine O-acetyltransferase/O-succinyltransferase: BHE16_04590.
- O-Acetyl-L-homoserine => L-Homocysteine. O-Acetyl-L-homoserine + Hydrogen sulfide <=> L-Homocysteine + Acetate (R01287, EC 2.5.1.49). Catalysed by O-acetylhomoserine (thiol)-lyase: BHE16_04595, BHE16_06940.
- O-Acetyl-L-homoserine => L-Homocysteine. O-Acetyl-L-homoserine + Thiosulfate + Thioredoxin + H+ <=> L-Homocysteine + Sulfite + Thioredoxin disulfide + Acetate (R02026). Catalysed by cystathionine gamma-synthase: BHE16_06165, BHE16_11175; O-acetylhomoserine (thiol)-lyase: BHE16_04595, BHE16_06940.
- O-Acetyl-L-homoserine => L-Cystathionine. O-Acetyl-L-homoserine + L-Cysteine <=> L-Cystathionine + Acetate (R03217, EC 2.5.1.48). Catalysed by cystathionine gamma-synthase: BHE16_06165, BHE16_11175.
- O-Succinyl-L-homoserine => 2-Oxobutanoate. O-Succinyl-L-homoserine + H2O <=> 2-Oxobutanoate + Succinate + Ammonia (R00999, EC 2.5.1.48). Catalysed by cystathionine gamma-synthase: BHE16_06165, BHE16_11175.
- 2-Oxobutanoate <=> (S)-2-Aminobutanoate. (S)-2-Aminobutanoate + 2-Oxoglutarate <=> 2-Oxobutanoate + L-Glutamate (R10991, EC 2.6.1.42). Catalysed by branched-chain amino acid aminotransferase: BHE16_01470.
- O-Succinyl-L-homoserine => L-Homocysteine. O-Succinyl-L-homoserine + Hydrogen sulfide <=> L-Homocysteine + Succinate (R01288, EC 2.5.1.48). Catalysed by cystathionine gamma-synthase: BHE16_06165, BHE16_11175.
- 3-Sulfino-L-alanine => 3-Sulfinylpyruvate. 3-Sulfino-L-alanine + 2-Oxoglutarate <=> 3-Sulfinylpyruvate + L-Glutamate (R02619, EC 2.6.1.1). Catalysed by aspartate aminotransferase: BHE16_11355.
- Mercaptopyruvate => 3-Mercaptolactate. 3-Mercaptolactate + NAD+ <=> Mercaptopyruvate + NADH + H+ (R03104, EC 1.1.1.27). Catalysed by L-lactate dehydrogenase: BHE16_10285.
- Mercaptopyruvate => Pyruvate. Mercaptopyruvate + Thioredoxin <=> Hydrogen sulfide + Pyruvate + Thioredoxin disulfide (R03105, EC 2.8.1.2). Catalysed by thiosulfate/3-mercaptopyruvate sulfurtransferase: BHE16_00775, BHE16_01105.
- L-Cysteine <=> Mercaptopyruvate. L-Cysteine + 2-Oxoglutarate <=> Mercaptopyruvate + Glutamate (R00896, EC 2.6.1.1). Catalysed by aspartate aminotransferase: BHE16_11355.
- L-Cysteate <=> 3-Sulfopyruvate. L-Cysteate + 2-Oxoglutarate <=> 3-Sulfopyruvate + L-Glutamate (R02433, EC 2.6.1.1). Catalysed by aspartate aminotransferase: BHE16_11355.
- L-Serine => Dehydroalanine. L-Serine <=> Dehydroalanine + H2O (R00590, EC 4.3.1.17). Catalysed by L-serine dehydratase: BHE16_10275.
- O-Phospho-L-serine <=> 3-Phosphonooxypyruvate. O-Phospho-L-serine + 2-Oxoglutarate <=> 3-Phosphonooxypyruvate + L-Glutamate (R04173, EC 2.6.1.52). Catalysed by phosphoserine aminotransferase: BHE16_05830.
- 3-Phosphonooxypyruvate <=> 3-Phospho-D-glycerate. 3-Phospho-D-glycerate + NAD+ <=> 3-Phosphonooxypyruvate + NADH + H+ (R01513, EC 1.1.1.95). Catalysed by D-3-phosphoglycerate dehydrogenase / 2-oxoglutarate reductase: BHE16_01435.

Other genes on the map
- BHE16_01895: cysteine synthase

The pathway described above: Cysteine and methionine metabolism - Neomicrococcus aestuarii
KEGG pathway nae00270
Class: Metabolism > Amino acid metabolism

Modules complete in this genome
- Cysteine biosynthesis, serine => cysteine (M00021)
- Methionine degradation (M00035)
